Pathway: Fructose and mannose metabolism - Longicatena caecimuris
KEGG pathway lcg00051
Organism: Longicatena caecimuris (Prokaryotes > Bacteria > other Bacillota > Longicatena)
The steps and any description are KEGG's general ones. This genome's genes are matched to them by orthology.
Class: Metabolism > Carbohydrate metabolism

Reactions
  D-Fructose 6-phosphate <=> D-Mannose 6-phosphate. D-Mannose 6-phosphate <=> D-Fructose 6-phosphate (R00772, EC 5.3.1.8). Catalysed by mannose-6-phosphate isomerase: L3BBH23_10070, pmi (L3BBH23_10090), L3BBH23_25070, manA_1 (L3BBH23_25420), L3BBH23_21730, manA_2 (L3BBH23_27690), manA_3 (L3BBH23_27770).
  D-Fructose 6-phosphate => D-Fructose 1,6-bisphosphate. ATP + D-Fructose 6-phosphate <=> ADP + D-Fructose 1,6-bisphosphate (R00756, EC 2.7.1.11). Catalysed by 6-phosphofructokinase 1: pfkA (L3BBH23_16880).
  D-Fructose 6-phosphate <=> D-Fructose 1,6-bisphosphate. Diphosphate + D-Fructose 6-phosphate <=> Orthophosphate + D-Fructose 1,6-bisphosphate (R00764, EC 2.7.1.90). Catalysed by diphosphate-dependent phosphofructokinase: pfp (L3BBH23_09970).
  D-Fructose 1,6-bisphosphate <=> D-Glyceraldehyde 3-phosphate. D-Fructose 1,6-bisphosphate <=> Glycerone phosphate + D-Glyceraldehyde 3-phosphate (R01068, EC 4.1.2.13). Catalysed by fructose-bisphosphate aldolase, class I: fda (L3BBH23_11610); fructose-bisphosphate aldolase, class II: fba (L3BBH23_07600), L3BBH23_08630, L3BBH23_27630, L3BBH23_02460, L3BBH23_07000, L3BBH23_07010.
  D-Glyceraldehyde 3-phosphate <=> Glycerone phosphate (R01015, EC 5.3.1.1). Catalysed by triosephosphate isomerase (TIM): tpiA (L3BBH23_27200).
  D-Fructose 1-phosphate <=> Glycerone phosphate + D-Glyceraldehyde (R02568, EC 4.1.2.13). Catalysed by fructose-bisphosphate aldolase, class I: fda; fructose-bisphosphate aldolase, class II: fba, L3BBH23_08630, L3BBH23_27630, L3BBH23_02460, L3BBH23_07000, L3BBH23_07010.
  D-Fructose 1-phosphate => D-Fructose 1,6-bisphosphate. ATP + D-Fructose 1-phosphate <=> ADP + D-Fructose 1,6-bisphosphate (R13203, EC 2.7.1.56). Catalysed by 1-phosphofructokinase: fruK (L3BBH23_25040).
  D-Fructose => D-Fructose 1-phosphate. Protein N(pi)-phospho-L-histidine + D-Fructose <=> Protein histidine + D-Fructose 1-phosphate (R03232, EC 2.7.1.202). Catalysed by fructose PTS system EIIA component: L3BBH23_08640, L3BBH23_11370, L3BBH23_22290, L3BBH23_27680, L3BBH23_27760; fructose PTS system EIIB component: L3BBH23_08650, L3BBH23_27670, L3BBH23_27750, L3BBH23_06980; fructose PTS system EIIBC or EIIC component: L3BBH23_08660, L3BBH23_11380, L3BBH23_27660, L3BBH23_27740, L3BBH23_06990.
  D-Mannose => D-Mannose 6-phosphate. Protein N(pi)-phospho-L-histidine + D-Mannose <=> Protein histidine + D-Mannose 6-phosphate (R02630, EC 2.7.1.191). Catalysed by mannose PTS system EIIA component: L3BBH23_07430, L3BBH23_27950, L3BBH23_01760; mannose PTS system EIIAB component: L3BBH23_07460; mannose PTS system EIIC component: L3BBH23_07440, PTS-EII_2 (L3BBH23_27930); mannose PTS system EIID component: L3BBH23_07450, PTS-EII_1 (L3BBH23_27920).
  Fructan => D-Fructose. Fructan(n+1) + H2O <=> D-Fructose + Fructan(n) (R00879, EC 3.2.1.80). Catalysed by fructan beta-fructosidase: L3BBH23_20360.
  D-Sorbitol <=> D-Fructose. D-Sorbitol + NAD+ <=> D-Fructose + NADH + H+ (R00875, EC 1.1.1.14). Catalysed by L-iditol 2-dehydrogenase: L3BBH23_11400.
  D-Allose 6-phosphate <=> D-Allulose 6-phosphate (R09030, EC 5.3.1.6). Catalysed by ribose 5-phosphate isomerase B: L3BBH23_08680, ywlF (L3BBH23_00660).
  D-Mannitol 1-phosphate <=> D-Fructose 6-phosphate. D-Mannitol 1-phosphate + NAD+ <=> D-Fructose 6-phosphate + NADH + H+ (R00758, EC 1.1.1.17). Catalysed by mannitol-1-phosphate 5-dehydrogenase: mtlD_1 (L3BBH23_27650), mtlD_2 (L3BBH23_27730).
